A KEGG organism pathway
Organism: Bubalus kerabau (carabao) (Eukaryotes > Animals > Mammals > Artiodactyla)
The steps and any description are KEGG's general ones. This genome's genes are matched to them by orthology.
Only part of this genome's gene assignments is listed here.

## Reaction sequence 1
Step 1: 1-Phosphatidyl-D-myo-inositol => 1-Phosphatidyl-1D-myo-inositol 4-phosphate. ATP + 1-Phosphatidyl-D-myo-inositol <=> ADP + 1-Phosphatidyl-1D-myo-inositol 4-phosphate (R03361, EC 2.7.1.67). Catalysed by phosphatidylinositol 4-kinase A: PI4KA (129629666); phosphatidylinositol 4-kinase B: PI4KB (129654748).
Step 2: 1-Phosphatidyl-1D-myo-inositol 4-phosphate => 1-Phosphatidyl-D-myo-inositol 4,5-bisphosphate. ATP + 1-Phosphatidyl-1D-myo-inositol 4-phosphate <=> ADP + 1-Phosphatidyl-D-myo-inositol 4,5-bisphosphate (R03469, EC 2.7.1.68). Catalysed by 1-phosphatidylinositol-4-phosphate 5-kinase: PIP5K1C (129627699), PIP5K1B (129650085), PIP5K1A (129654749).
Step 3: 1-Phosphatidyl-D-myo-inositol 4,5-bisphosphate => D-myo-Inositol 1,4,5-trisphosphate. 1-Phosphatidyl-D-myo-inositol 4,5-bisphosphate + H2O <=> D-myo-Inositol 1,4,5-trisphosphate + 1,2-Diacyl-sn-glycerol (R03435, EC 3.1.4.11). Catalysed by phosphatidylinositol phospholipase C, gamma-1: PLCG1 (129625944); phosphatidylinositol phospholipase C, delta: PLCD1 (129635531), PLCD4 (129646764), PLCD3 (129648884); phosphatidylinositol phospholipase C, beta: PLCB2 (129621219), PLCB1 (129625261), PLCB4 (129625265), PLCB3 (129652380); phosphatidylinositol phospholipase C, gamma-2: PLCG2 (129630901); phosphatidylinositol phospholipase C, epsilon: PLCE1 (129637053); phosphatidylinositol phospholipase C, zeta: PLCZ1 (129640330); phosphatidylinositol phospholipase C, eta: PLCH1 (129643996), PLCH2 (129654290).
Step 4: D-myo-Inositol 1,4,5-trisphosphate => 1D-myo-Inositol 1,3,4,5-tetrakisphosphate. ATP + D-myo-Inositol 1,4,5-trisphosphate <=> ADP + 1D-myo-Inositol 1,3,4,5-tetrakisphosphate (R03433, EC 2.7.1.127). Catalysed by 1D-myo-inositol-triphosphate 3-kinase: ITPKA (129620567), ITPKC (129632346), ITPKB (129652922).

## Reaction sequence 2
Step 1: 1D-myo-Inositol 1,3,4-trisphosphate => 1D-myo-Inositol 1,3,4,6-tetrakisphosphate. ATP + 1D-myo-Inositol 1,3,4-trisphosphate <=> ADP + 1D-myo-Inositol 1,3,4,6-tetrakisphosphate (R03429, EC 2.7.1.159). Catalysed by inositol-1,3,4-trisphosphate 5/6-kinase / inositol-tetrakisphosphate 1-kinase: ITPK1 (129634546).
Step 2: 1D-myo-Inositol 1,3,4,6-tetrakisphosphate => 1D-myo-Inositol 1,3,4,5,6-pentakisphosphate. ATP + 1D-myo-Inositol 1,3,4,6-tetrakisphosphate <=> ADP + 1D-myo-Inositol 1,3,4,5,6-pentakisphosphate (R03478, EC 2.7.1.140). Catalysed by inositol-polyphosphate multikinase: IPMK (129636795).
Step 3: 1D-myo-Inositol 1,3,4,5,6-pentakisphosphate => Phytic acid. Phytic acid + ADP <=> 1D-myo-Inositol 1,3,4,5,6-pentakisphosphate + ATP (R05202, EC 2.7.1.158). Catalysed by inositol-pentakisphosphate 2-kinase: IPPK (129650497).

## Reaction sequence 3
Step 1: 1D-myo-Inositol 1,3,4,5-tetrakisphosphate => 1D-myo-Inositol 1,3,4-trisphosphate. 1D-myo-Inositol 1,3,4,5-tetrakisphosphate + H2O <=> 1D-myo-Inositol 1,3,4-trisphosphate + Orthophosphate (R03430, EC 3.1.3.56). Catalysed by inositol polyphosphate 5-phosphatase INPP5J/K: INPP5K (129649497).
Step 2: 1D-myo-Inositol 1,3,4-trisphosphate => D-myo-Inositol 3,4-bisphosphate. 1D-myo-Inositol 1,3,4-trisphosphate + H2O <=> D-myo-Inositol 3,4-bisphosphate + Orthophosphate (R03427, EC 3.1.3.57). Catalysed by inositol polyphosphate 1-phosphatase: INPP1 (129646150).
Step 3: D-myo-Inositol 3,4-bisphosphate => 1D-myo-Inositol 3-phosphate. D-myo-Inositol 3,4-bisphosphate + H2O <=> 1D-myo-Inositol 3-phosphate + Orthophosphate (R04372, EC 3.1.3.66). Catalysed by inositol polyphosphate-4-phosphatase: INPP4A (129622772), INPP4B (129630096).
Step 4: 1D-myo-Inositol 3-phosphate => myo-Inositol. 1D-myo-Inositol 3-phosphate + H2O <=> myo-Inositol + Orthophosphate (R01187, EC 3.1.3.25). Catalysed by myo-inositol-1(or 4)-monophosphatase: IMPA1 (129627128), IMPA2 (129635862).

## Further reactions
- 1-Phosphatidyl-D-myo-inositol => Inositol 1-phosphate. 1-Phosphatidyl-D-myo-inositol + H2O <=> Inositol 1-phosphate + 1,2-Diacyl-sn-glycerol (R03332, EC 3.1.4.11). Catalysed by phosphatidylinositol phospholipase C, gamma-1: PLCG1; phosphatidylinositol phospholipase C, delta: PLCD1, PLCD4, PLCD3; phosphatidylinositol phospholipase C, beta: PLCB2, PLCB1, PLCB4, PLCB3; phosphatidylinositol phospholipase C, gamma-2: PLCG2; phosphatidylinositol phospholipase C, epsilon: PLCE1; phosphatidylinositol phospholipase C, zeta: PLCZ1; phosphatidylinositol phospholipase C, eta: PLCH1, PLCH2.
- Inositol 1-phosphate => myo-Inositol. Inositol 1-phosphate + H2O <=> myo-Inositol + Orthophosphate (R01185, EC 3.1.3.25). Catalysed by myo-inositol-1(or 4)-monophosphatase: IMPA1, IMPA2.
- 3-Oxopropanoate => Acetyl-CoA. 3-Oxopropanoate + CoA + NAD+ <=> Acetyl-CoA + CO2 + NADH + H+ (R00705, EC 1.2.1.18, 1.2.1.27). Catalysed by malonate-semialdehyde dehydrogenase (acetylating) / methylmalonate-semialdehyde dehydrogenase: ALDH6A1 (129621783).
- 3-Oxopropanoate => Acetyl-CoA. 3-Oxopropanoate + CoA + NADP+ <=> Acetyl-CoA + CO2 + NADPH + H+ (R00706, EC 1.2.1.18). Catalysed by malonate-semialdehyde dehydrogenase (acetylating) / methylmalonate-semialdehyde dehydrogenase: ALDH6A1.
- Glycerone phosphate => D-Glyceraldehyde 3-phosphate. D-Glyceraldehyde 3-phosphate <=> Glycerone phosphate (R01015, EC 5.3.1.1). Catalysed by triosephosphate isomerase (TIM): TPI1 (129644029).
- myo-Inositol => D-Glucuronate. myo-Inositol + Oxygen <=> D-Glucuronate + H2O (R01184, EC 1.13.99.1). Catalysed by inositol oxygenase: MIOX (129641271).
- myo-Inositol => 1-Phosphatidyl-D-myo-inositol. CDP-diacylglycerol + myo-Inositol <=> CMP + 1-Phosphatidyl-D-myo-inositol (R01802, EC 2.7.8.11). Catalysed by CDP-diacylglycerol--inositol 3-phosphatidyltransferase: CDIPT (129637901).
- 1-Phosphatidyl-D-myo-inositol => 1-Phosphatidyl-1D-myo-inositol 3-phosphate. ATP + 1-Phosphatidyl-D-myo-inositol <=> ADP + 1-Phosphatidyl-1D-myo-inositol 3-phosphate (R03362, EC 2.7.1.137, 2.7.1.154). Catalysed by phosphatidylinositol 3-kinase: PIK3C3 (129636129); phosphatidylinositol-4-phosphate 3-kinase: PIK3C2A (129628893), PIK3C2G (129645824), PIK3C2B (129652765).
- 1-Phosphatidyl-1D-myo-inositol 3-phosphate => 1-Phosphatidyl-D-myo-inositol. 1-Phosphatidyl-1D-myo-inositol 3-phosphate + H2O <=> 1-Phosphatidyl-D-myo-inositol + Orthophosphate (R03363, EC 3.1.3.64, 3.1.3.67). Catalysed by myotubularin: MTM1 (129638789); phosphatidylinositol-3,4,5-trisphosphate 3-phosphatase and dual-specificity protein phosphatase PTEN: PTEN (129636851).
- Phosphatidylinositol-3,4,5-trisphosphate => 1-Phosphatidyl-D-myo-inositol 4,5-bisphosphate. Phosphatidylinositol-3,4,5-trisphosphate + H2O <=> 1-Phosphatidyl-D-myo-inositol 4,5-bisphosphate + Orthophosphate (R04513, EC 3.1.3.67). Catalysed by phosphatidylinositol-3,4,5-trisphosphate 3-phosphatase and dual-specificity protein phosphatase PTEN: PTEN.
- 1-Phosphatidyl-D-myo-inositol 4,5-bisphosphate => 1-Phosphatidyl-1D-myo-inositol 4-phosphate. 1-Phosphatidyl-D-myo-inositol 4,5-bisphosphate + H2O <=> 1-Phosphatidyl-1D-myo-inositol 4-phosphate + Orthophosphate (R04404, EC 3.1.3.36). Catalysed by inositol polyphosphate 5-phosphatase INPP5B/F: OCRL (129640406), INPP5B (129655658); inositol polyphosphate 5-phosphatase INPP5E: INPP5E (129623714); synaptojanin: SYNJ2 (129620204), SYNJ1 (129643324).
- 1-Phosphatidyl-1D-myo-inositol 4-phosphate => 1-Phosphatidyl-1D-myo-inositol 3,4-bisphosphate. ATP + 1-Phosphatidyl-1D-myo-inositol 4-phosphate <=> ADP + 1-Phosphatidyl-1D-myo-inositol 3,4-bisphosphate (R05795, EC 2.7.1.154). Catalysed by phosphatidylinositol-4-phosphate 3-kinase: PIK3C2A, PIK3C2G, PIK3C2B.
- 1-Phosphatidyl-1D-myo-inositol 3,4-bisphosphate => 1-Phosphatidyl-1D-myo-inositol 3-phosphate. 1-Phosphatidyl-1D-myo-inositol 3,4-bisphosphate + H2O <=> 1-Phosphatidyl-1D-myo-inositol 3-phosphate + Orthophosphate (R07299, EC 3.1.3.66). Catalysed by inositol polyphosphate-4-phosphatase: INPP4A, INPP4B.
- 1-Phosphatidyl-1D-myo-inositol 3-phosphate => 1-Phosphatidyl-1D-myo-inositol 3,5-bisphosphate. ATP + 1-Phosphatidyl-1D-myo-inositol 3-phosphate <=> ADP + 1-Phosphatidyl-1D-myo-inositol 3,5-bisphosphate (R05802, EC 2.7.1.150). Catalysed by 1-phosphatidylinositol-3-phosphate 5-kinase: PIKFYVE (129646708).
- 1-Phosphatidyl-1D-myo-inositol 3,5-bisphosphate => 1-Phosphatidyl-1D-myo-inositol 5-phosphate. 1-Phosphatidyl-1D-myo-inositol 3,5-bisphosphate + H2O <=> 1-Phosphatidyl-1D-myo-inositol 5-phosphate + Orthophosphate (R10928, EC 3.1.3.95). Catalysed by myotubularin: MTM1; myotubularin-related protein 1/2: MTMR2 (129628310), MTMR1 (129638788); myotubularin-related protein 3/4: MTMR3 (129629504), MTMR4 (129649735); myotubularin-related protein 14: MTMR14 (129635486).
- 1-Phosphatidyl-1D-myo-inositol 5-phosphate => 1-Phosphatidyl-D-myo-inositol 4,5-bisphosphate. ATP + 1-Phosphatidyl-1D-myo-inositol 5-phosphate <=> ADP + 1-Phosphatidyl-D-myo-inositol 4,5-bisphosphate (R05803, EC 2.7.1.149). Catalysed by 1-phosphatidylinositol-5-phosphate 4-kinase: PIP4K2A (129625418), PIP4K2B (129649057), PIP4K2C (129650260).
- 1-Phosphatidyl-D-myo-inositol 4,5-bisphosphate => Phosphatidylinositol-3,4,5-trisphosphate. ATP + 1-Phosphatidyl-D-myo-inositol 4,5-bisphosphate <=> ADP + Phosphatidylinositol-3,4,5-trisphosphate (R04545, EC 2.7.1.153). Catalysed by phosphatidylinositol-4,5-bisphosphate 3-kinase catalytic subunit alpha/beta/delta: PIK3CA (129643848), PIK3CB (129644127), PIK3CD (129653077); phosphatidylinositol-4,5-bisphosphate 3-kinase catalytic subunit gamma: PIK3CG (129659128).
- Phosphatidylinositol-3,4,5-trisphosphate => 1-Phosphatidyl-1D-myo-inositol 3,4-bisphosphate. Phosphatidylinositol-3,4,5-trisphosphate + H2O <=> 1-Phosphatidyl-1D-myo-inositol 3,4-bisphosphate + Orthophosphate (R09827, EC 3.1.3.36, 3.1.3.86). Catalysed by inositol polyphosphate 5-phosphatase INPP5B/F: OCRL, INPP5B; phosphatidylinositol-3,4,5-trisphosphate 5-phosphatase 1: INPP5D (129655732); phosphatidylinositol-3,4,5-trisphosphate 5-phosphatase 2: INPPL1 (129629169); inositol polyphosphate 5-phosphatase INPP5E: INPP5E; synaptojanin: SYNJ2, SYNJ1.
- 1-Phosphatidyl-1D-myo-inositol 3,5-bisphosphate => 1-Phosphatidyl-1D-myo-inositol 3-phosphate. 1-Phosphatidyl-1D-myo-inositol 3,5-bisphosphate + H2O <=> 1-Phosphatidyl-1D-myo-inositol 3-phosphate + Orthophosphate (R12124, EC 3.1.3.-). Catalysed by phosphatidylinositol 3,5-bisphosphate 5-phosphatase: FIG4 (129619820).
- 1-Phosphatidyl-1D-myo-inositol 4-phosphate => 1-Phosphatidyl-D-myo-inositol. 1-Phosphatidyl-1D-myo-inositol 4-phosphate + H2O <=> 1-Phosphatidyl-D-myo-inositol + Orthophosphate (R11680, EC 3.1.3.-). Catalysed by phosphatidylinositol 4-phosphatase: SACM1L (129634809); phosphatidylinositol 4-phosphatase: INPP5F (129636900).
- D-myo-Inositol 1,4,5-trisphosphate => 1D-myo-Inositol 1,4-bisphosphate. D-myo-Inositol 1,4,5-trisphosphate + H2O <=> 1D-myo-Inositol 1,4-bisphosphate + Orthophosphate (R03394, EC 3.1.3.56). Catalysed by inositol polyphosphate 5-phosphatase INPP5J/K: INPP5K.
- 1D-myo-Inositol 1,4-bisphosphate => myo-Inositol 4-phosphate. 1D-myo-Inositol 1,4-bisphosphate + H2O <=> myo-Inositol 4-phosphate + Orthophosphate (R03393, EC 3.1.3.57). Catalysed by inositol polyphosphate 1-phosphatase: INPP1.
- myo-Inositol 4-phosphate => myo-Inositol. myo-Inositol 4-phosphate + H2O <=> myo-Inositol + Orthophosphate (R01186, EC 3.1.3.25). Catalysed by myo-inositol-1(or 4)-monophosphatase: IMPA1, IMPA2.
- D-myo-Inositol 1,4,5-trisphosphate => 1D-myo-Inositol 1,4,5,6-tetrakisphosphate. ATP + D-myo-Inositol 1,4,5-trisphosphate <=> ADP + 1D-myo-Inositol 1,4,5,6-tetrakisphosphate (R05800, EC 2.7.1.151). Catalysed by inositol-polyphosphate multikinase: IPMK.
- 1D-myo-Inositol 1,4,5,6-tetrakisphosphate => 1D-myo-Inositol 1,3,4,5,6-pentakisphosphate. ATP + 1D-myo-Inositol 1,4,5,6-tetrakisphosphate <=> ADP + 1D-myo-Inositol 1,3,4,5,6-pentakisphosphate (R05801, EC 2.7.1.151). Catalysed by inositol-polyphosphate multikinase: IPMK.
- 1D-myo-Inositol 1,3,4,5-tetrakisphosphate => D-myo-Inositol 1,4,5-trisphosphate. 1D-myo-Inositol 1,3,4,5-tetrakisphosphate + H2O <=> D-myo-Inositol 1,4,5-trisphosphate + Orthophosphate (R03434, EC 3.1.3.62). Catalysed by multiple inositol-polyphosphate phosphatase / 2,3-bisphosphoglycerate 3-phosphatase: MINPP1 (129636465).
- 1D-myo-Inositol 1,3,4-trisphosphate => 1D-myo-Inositol 1,3,4,5-tetrakisphosphate. ATP + 1D-myo-Inositol 1,3,4-trisphosphate <=> ADP + 1D-myo-Inositol 1,3,4,5-tetrakisphosphate (R03428, EC 2.7.1.159). Catalysed by inositol-1,3,4-trisphosphate 5/6-kinase / inositol-tetrakisphosphate 1-kinase: ITPK1.
- Phytic acid => 1-Diphosinositol pentakisphosphate. ATP + Phytic acid <=> ADP + 1-Diphosinositol pentakisphosphate (R05799, EC 2.7.4.24). Catalysed by inositol-hexakisphosphate/diphosphoinositol-pentakisphosphate 1-kinase: PPIP5K1 (129634219), PPIP5K2 (129640372).
- 1-Diphosinositol pentakisphosphate => 1D-myo-Inositol 1,5-bis(diphosphate) 2,3,4,6-tetrakisphosphate. ATP + 1-Diphosinositol pentakisphosphate <=> ADP + 1D-myo-Inositol 1,5-bis(diphosphate) 2,3,4,6-tetrakisphosphate (R10548, EC 2.7.4.21). Catalysed by inositol-hexakisphosphate 5-kinase: IP6K2 (129634913), IP6K1 (129635389), IP6K3 (129646035).
- Phytic acid => 5-PP-InsP5. ATP + Phytic acid <=> ADP + 5-PP-InsP5 (R09087, EC 2.7.4.21). Catalysed by inositol-hexakisphosphate 5-kinase: IP6K2, IP6K1, IP6K3.
- 5-PP-InsP5 => 1D-myo-Inositol 1,5-bis(diphosphate) 2,3,4,6-tetrakisphosphate. ATP + 5-PP-InsP5 <=> ADP + 1D-myo-Inositol 1,5-bis(diphosphate) 2,3,4,6-tetrakisphosphate (R08964, EC 2.7.4.24). Catalysed by inositol-hexakisphosphate/diphosphoinositol-pentakisphosphate 1-kinase: PPIP5K1, PPIP5K2.
- D-myo-Inositol 1,3-bisphosphate => Inositol 1-phosphate. D-myo-Inositol 1,3-bisphosphate + H2O <=> Inositol 1-phosphate + Orthophosphate (R03330, EC 3.1.3.64). Catalysed by myotubularin: MTM1.
- 1D-myo-Inositol 3,4,5,6-tetrakisphosphate <=> 1D-myo-Inositol 1,3,4,5,6-pentakisphosphate. ATP + 1D-myo-Inositol 3,4,5,6-tetrakisphosphate <=> ADP + 1D-myo-Inositol 1,3,4,5,6-pentakisphosphate (R03479, EC 2.7.1.134). Catalysed by inositol-1,3,4-trisphosphate 5/6-kinase / inositol-tetrakisphosphate 1-kinase: ITPK1.
- D-Glucose 6-phosphate <=> 1D-myo-Inositol 3-phosphate (R07324, EC 5.5.1.4). Catalysed by myo-inositol-1-phosphate synthase: ISYNA1 (129623489).

This pathway is Inositol phosphate metabolism - Bubalus kerabau (carabao).
KEGG pathway bke00562
Class: Metabolism > Carbohydrate metabolism

## Modules complete in this genome
- Inositol phosphate metabolism, PI=> PIP2 => Ins(1,4,5)P3 => Ins(1,3,4,5)P4 (M00130)
- Inositol phosphate metabolism, Ins(1,3,4)P3 => phytate (M00132)
